cokagem C.okamuranus carotenoid curated: methylaspartate cycle
Organism: Cladosiphon okamuranus
12 reactions and 47 genes.

reaction | equation | compartment | EC | gene rule | PMID
GLUTAMATE-DEHYDROGENASE-RXN: NAD-dependent glutamate dehydrogenase | L-glutamate + H2O + NAD+ <=> ammonium + NADH + H+ + 2-oxoglutarate | cytosol | - | (g13897.t1) or (g11728.t1) or (g12182.t1) | -
ISOCITDEH-RXN: isocitrate dehydrogenase | D-threo-isocitrate + NADP+ <=> 2-oxoglutarate + CO2 + NADPH | cytosol | - | g10656.t1 | -
METHYLMALONYL-COA-MUT-RXN: methylmalonyl-CoA mutase | (R)-methylmalonyl-CoA <=> succinyl-CoA | cytosol | - | (g15995.t2) or (g15995.t1) | -
SUCCCOASYN-RXN: succinyl-CoA synthetase | CoA + ATP + succinate <=> succinyl-CoA + phosphate + ADP | cytosol | - | g8955.t1 | -
PROPIONYL-COA-CARBOXY-RXN: propionyl-CoA carboxylase | ATP + hydrogencarbonate + propanoyl-CoA <=> phosphate + (S)-methylmalonyl-CoA + H+ + ADP | cytosol | - | (g8360.t1) or (g8467.t1) | -
RXN-14937: (S)-malyl-CoA hydrolase | H2O + (S)-malyl-CoA => CoA + (S)-malate + H+ | cytosol | - | g12505.t1 | -
FUMHYDR-RXN: fumarase C | (S)-malate <=> fumarate + H2O | cytosol | - | (g3749.t1) or (g15112.t1) | -
MALATE-DEH-RXN: malate dehydrogenase | NAD+ + (S)-malate <=> NADH + oxaloacetate + H+ | cytosol | - | (g12706.t1) or (g14471.t1) or (g9621.t1) or (g15514.t1) or (g16860.t1) or (g17236.t1) | -
CITSYN-RXN: citrate synthase | acetyl-CoA + H2O + oxaloacetate => citrate + CoA + H+ | cytosol | - | g16222.t1 | -
ACONITATEDEHYDR-RXN: aconitate hydratase | citrate <=> cis-aconitate + H2O | cytosol | - | (g7787.t1) or (g9421.t1) | -
ACONITATEHYDR-RXN: cis-aconitate hydratase | H2O + cis-aconitate <=> D-threo-isocitrate | cytosol | - | (g7787.t1) or (g9421.t1) | -
RXN-14971: succinate dehydrogenase (ubiquinone) | an electron-transfer quinone + succinate => an electron-transfer quinol + fumarate | cytosol | - | (g11063.t1) or (g10177.t1) or (g3924.t1) or (g17302.t1) or (g7468.t1) or (g5727.t1) or (g9512.t3) or (g9512.t2) or (g10164.t1) or (g7537.t1) or (g11912.t1) or (g15081.t1) or (g6566.t1) or (g10905.t1) or (g9512.t1) or (g13729.t1) or (g4710.t1) or (g7296.t1) or (g13730.t1) or (g10364.t2) or (g10364.t1) or (g7537.t2) or (g10165.t1) or (g4710.t2) or (g8977.t1) or (g3925.t1) | -

Genes: g7787.t1, g9421.t1, g16222.t1, g3749.t1, g15112.t1, g13897.t1, g11728.t1, g12182.t1, g10656.t1, g12706.t1, g14471.t1, g9621.t1, g15514.t1, g16860.t1, g17236.t1, g15995.t2, g15995.t1, g8360.t1, g8467.t1, g12505.t1, g11063.t1, g10177.t1, g3924.t1, g17302.t1, g7468.t1, g5727.t1, g9512.t3, g9512.t2, g10164.t1, g7537.t1, g11912.t1, g15081.t1, g6566.t1, g10905.t1, g9512.t1, g13729.t1, g4710.t1, g7296.t1, g13730.t1, g10364.t2, g10364.t1, g7537.t2, g10165.t1, g4710.t2, g8977.t1, g3925.t1, g8955.t1